# TAS2R50
Organism: Homo sapiens

Predicted complexes listed under this subunit:
1. TAS2R31, TAS2R50 [hu.MAP3]